L-histidine biosynthesis in Croceivirga radicis

Class: Amino-acid biosynthesis. Proteins placed by automatic annotation (unreviewed entries).

Sub-pathway: L-histidine from 5-phospho-alpha-D-ribose 1-diphosphate
Step 1 of 9: ATP phosphoribosyltransferase (EC 2.4.2.17). Genes: hisG (BUL40_07305, A0A1V6LRT9)
  1-(5-phospho-beta-D-ribosyl)-ATP + diphosphate = 5-phospho-alpha-D-ribose 1-diphosphate + ATP [RHEA:18473]
Step 3 of 9: phosphoribosyl-AMP cyclohydrolase (EC 3.5.4.19); phosphoribosyl-ATP diphosphatase (EC 3.6.1.31). Genes: hisI (BUL40_07265, A0A1V6LSD3)
  1-(5-phospho-beta-D-ribosyl)-5'-AMP + H2O = 1-(5-phospho-beta-D-ribosyl)-5-[(5-phospho-beta-D-ribosylamino)methylideneamino]imidazole-4-carboxamide [RHEA:20049]
  1-(5-phospho-beta-D-ribosyl)-ATP + H2O = 1-(5-phospho-beta-D-ribosyl)-5'-AMP + diphosphate + H(+) [RHEA:22828]
Step 4 of 9: 1-(5-phosphoribosyl)-5-[(5-phosphoribosylamino)methylideneamino]imidazole-4-carboxamide isomerase (EC 5.3.1.16). Genes: hisA (BUL40_07275, A0A1V6LRW4)
  1-(5-phospho-beta-D-ribosyl)-5-[(5-phospho-beta-D-ribosylamino)methylideneamino]imidazole-4-carboxamide = 5-[(5-phospho-1-deoxy-D-ribulos-1-ylimino)methylamino]-1-(5-phospho-beta-D-ribosyl)imidazole-4-carboxamide [RHEA:15469]
Step 5 of 9: imidazole glycerol-phosphate synthase (EC 4.3.2.10). Genes: hisF (BUL40_07270, A0A1V6LS63)
  5-[(5-phospho-1-deoxy-D-ribulos-1-ylimino)methylamino]-1-(5-phospho-beta-D-ribosyl)imidazole-4-carboxamide + L-glutamine = D-erythro-1-(imidazol-4-yl)glycerol 3-phosphate + 5-amino-1-(5-phospho-beta-D-ribosyl)imidazole-4-carboxamide + L-glutamate + H(+) [RHEA:24793]
Step 5 of 9: imidazole glycerol-phosphate synthase (EC 4.3.2.10); glutaminase (EC 3.5.1.2). Genes: hisH (BUL40_07285, A0A1V6LRS0)
  5-[(5-phospho-1-deoxy-D-ribulos-1-ylimino)methylamino]-1-(5-phospho-beta-D-ribosyl)imidazole-4-carboxamide + L-glutamine = D-erythro-1-(imidazol-4-yl)glycerol 3-phosphate + 5-amino-1-(5-phospho-beta-D-ribosyl)imidazole-4-carboxamide + L-glutamate + H(+) [RHEA:24793]
  L-glutamine + H2O = L-glutamate + NH4(+) [RHEA:15889]
Step 6 of 9: imidazoleglycerol-phosphate dehydratase (EC 4.2.1.19); histidinol-phosphatase (EC 3.1.3.15). Genes: hisB (BUL40_07290, A0A1V6LRR8)
  D-erythro-1-(imidazol-4-yl)glycerol 3-phosphate = 3-(imidazol-4-yl)-2-oxopropyl phosphate + H2O [RHEA:11040]
  L-histidinol phosphate + H2O = L-histidinol + phosphate [RHEA:14465]
Step 7 of 9: histidinol-phosphate transaminase (EC 2.6.1.9). Genes: hisC (BUL40_07295, A0A1V6LRT7)
  L-histidinol phosphate + 2-oxoglutarate = 3-(imidazol-4-yl)-2-oxopropyl phosphate + L-glutamate [RHEA:23744]
Step 9 of 9: histidinol dehydrogenase (EC 1.1.1.23). Genes: hisD (BUL40_07300, A0A1V6LRS9)
  L-histidinol + 2 NAD(+) + H2O = L-histidine + 2 NADH + 3 H(+) [RHEA:20641]
